L-proline degradation into L-glutamate in Cyphomyrmex costatus

Class: Amino-acid degradation. Proteins placed by automatic annotation (unreviewed entries).

Sub-pathway: L-glutamate from L-proline
Step 2 of 2: L-glutamate gamma-semialdehyde dehydrogenase (EC 1.2.1.88). Genes: ALC62_11523 (A0A151ICE6)
  L-glutamate 5-semialdehyde + NAD(+) + H2O = L-glutamate + NADH + 2 H(+) [RHEA:30235]
